Path2Models BMID000000141735: Galactose metabolism
Organism: Theileria annulata strain Ankara
6 reactions and 3 genes.
The model assigns no subsystems; reactions are grouped by the KEGG pathway of their KEGG reaction, so a group may be only a fragment of its pathway. Arrows are two-way because the pipeline did not curate directions.

1. ATP:alpha-D-glucose 6-phosphotransferase (MNXR14890_i), EC 2.7.1.1, 2.7.1.2
   H(+) + alpha-D-glucose 6-phosphate(2-) + ADP ⇌ ATP + alpha-D-glucose  (intracellular)
   Genes: TA19800 or TA19810

2. alpha-D-Glucose 6-phosphate phosphohydrolase (MNXR14892_i), EC 3.1.3.9
   H2O + alpha-D-glucose 6-phosphate(2-) ⇌ phosphate + alpha-D-glucose  (intracellular)
   Genes: TA19800 or TA19810

3. ATP:D-tagatose-6-phosphate 1-phosphotransferase (MNXR4173_i), EC 2.7.1.11, 2.7.1.144, 2.7.1.145, 2.7.1.56
   H(+) + D-tagatose 1,6-bisphosphate + ADP ⇌ ATP + D-tagatofuranose 6-phosphate(2-)  (intracellular)
   Genes: TA13950

4. CTP:D-Tagatose 6-phosphate 1-phosphotransferase (MNXR59463_i), EC 2.7.1.11
   2 H(+) + D-tagatose 1,6-bisphosphate + CDP ⇌ CTP(3-) + D-tagatofuranose 6-phosphate(2-)  (intracellular)
   Genes: TA13950

5. UTP:D-Tagatose 6-phosphate 1-phosphotransferase (MNXR59464_i), EC 2.7.1.11
   2 H(+) + D-tagatose 1,6-bisphosphate + UDP ⇌ UTP (3-) + D-tagatofuranose 6-phosphate(2-)  (intracellular)
   Genes: TA13950

6. ITP:D-Tagatose 6-phosphate 1-phosphotransferase (MNXR59465_i), EC 2.7.1.11
   2 H(+) + D-tagatose 1,6-bisphosphate + IDP ⇌ ITP(3-) + D-tagatofuranose 6-phosphate(2-)  (intracellular)
   Genes: TA13950

Genes: TA19800, TA19810, TA13950